7,8-dihydroneopterin triphosphate biosynthesis in Hyphomonas oceanitis SCH89

Class: Cofactor biosynthesis. Proteins placed by automatic annotation (unreviewed entries).

Sub-pathway: 7,8-dihydroneopterin triphosphate from GTP
Step 1 of 1: GTP cyclohydrolase I (EC 3.5.4.16). Genes: folE (HOC_14593, A0A059G571)
  GTP + H2O = 7,8-dihydroneopterin 3'-triphosphate + formate + H(+) [RHEA:17473]
